EMBL GEMs Chryseobacterium hominis DSM 19326: Fatty acid synthesis
Organism: Chryseobacterium hominis DSM 19326
3 reactions and 2 genes.
The model file names no subsystems; reactions are grouped by the subsystem or pathway that their identifiers have in BiGG, VMH, KEGG or MetaCyc, so a group may be only a fragment of its pathway.

1. B-ketoacyl synthetase (octadecanoate) (KAS13), EC 2.3.1.41
   Acetyl-CoA + 23 H+ + 8 Malonyl-CoA + 16 NADPH → 8 CO2 + 9 CoA + 7 H2O + 16 NADP+ + Octadecanoate (n-C18:0)  (cytosol)
   Genes: WP_089769278.1 and WP_089770930.1

2. B-ketoacyl synthetase (n-C18:1) (KAS17)
   Acetyl-CoA + 22 H+ + 8 Malonyl-CoA + 15 NADPH → 8 CO2 + 9 CoA + 7 H2O + 15 NADP+ + Octadecenoate (n-C18:1)  (cytosol)
   Genes: WP_089769278.1 and WP_089770930.1

3. B-ketoacyl synthetase (n-C16:1) (KAS7)
   Acetyl-CoA + 19 H+ + 7 Malonyl-CoA + 13 NADPH → 7 CO2 + 8 CoA + 6 H2O + Hexadecenoate (n-C16:1) + 13 NADP+  (cytosol)
   Genes: WP_089769278.1 and WP_089770930.1

Genes: WP_089769278.1, WP_089770930.1